Pathway: Lysine biosynthesis - Kocuria rhizophila
KEGG pathway krh00300
Organism: Kocuria rhizophila (Prokaryotes > Bacteria > Actinomycetota > Kocuria)
The steps and any description are KEGG's general ones. This genome's genes are matched to them by orthology.
Class: Metabolism > Amino acid metabolism

Lysine biosynthesis, succinyl-DAP pathway, aspartate => lysine (module M00016, complete in this genome)
Step 1: L-Aspartate => 4-Phospho-L-aspartate. ATP + L-Aspartate <=> ADP + 4-Phospho-L-aspartate (R00480, EC 2.7.2.4). Catalysed by aspartate kinase: ask (KRH_02810).
Step 2: 4-Phospho-L-aspartate => L-Aspartate 4-semialdehyde. L-Aspartate 4-semialdehyde + Orthophosphate + NADP+ <=> 4-Phospho-L-aspartate + NADPH + H+ (R02291, EC 1.2.1.11). Catalysed by aspartate-semialdehyde dehydrogenase: asd (KRH_05650).
Step 3: L-Aspartate 4-semialdehyde => (2S,4S)-4-Hydroxy-2,3,4,5-tetrahydrodipicolinate. L-Aspartate 4-semialdehyde + Pyruvate <=> (2S,4S)-4-Hydroxy-2,3,4,5-tetrahydrodipicolinate + H2O (R10147, EC 4.3.3.7). Catalysed by 4-hydroxy-tetrahydrodipicolinate synthase: KRH_12210, dapA (KRH_15910).
Step 4: (2S,4S)-4-Hydroxy-2,3,4,5-tetrahydrodipicolinate => 2,3,4,5-Tetrahydrodipicolinate. 2,3,4,5-Tetrahydrodipicolinate + NAD+ + H2O <=> (2S,4S)-4-Hydroxy-2,3,4,5-tetrahydrodipicolinate + NADH + H+ (R04198, EC 1.17.1.8). Catalysed by 4-hydroxy-tetrahydrodipicolinate reductase: dapB (KRH_15930). Alternatively: 2,3,4,5-Tetrahydrodipicolinate + NADP+ + H2O <=> (2S,4S)-4-Hydroxy-2,3,4,5-tetrahydrodipicolinate + NADPH + H+ (R04199, EC 1.17.1.8). Catalysed by 4-hydroxy-tetrahydrodipicolinate reductase: dapB.
Step 5: 2,3,4,5-Tetrahydrodipicolinate => N-Succinyl-2-L-amino-6-oxoheptanedioate. Succinyl-CoA + 2,3,4,5-Tetrahydrodipicolinate + H2O <=> CoA + N-Succinyl-2-L-amino-6-oxoheptanedioate (R04365, EC 2.3.1.117). Catalysed by 2,3,4,5-tetrahydropyridine-2,6-dicarboxylate N-succinyltransferase: dapD (KRH_08280).
Step 6: N-Succinyl-2-L-amino-6-oxoheptanedioate <=> N-Succinyl-LL-2,6-diaminoheptanedioate. N-Succinyl-LL-2,6-diaminoheptanedioate + 2-Oxoglutarate <=> N-Succinyl-2-L-amino-6-oxoheptanedioate + L-Glutamate (R04475, EC 2.6.1.17). Catalysed by acetylornithine/N-succinyldiaminopimelate aminotransferase: argD (KRH_15540); N-succinyldiaminopimelate aminotransferase: KRH_10430.
Step 7: N-Succinyl-LL-2,6-diaminoheptanedioate => LL-2,6-Diaminoheptanedioate. N-Succinyl-LL-2,6-diaminoheptanedioate + H2O <=> Succinate + LL-2,6-Diaminoheptanedioate (R02734, EC 3.5.1.18). Catalysed by succinyl-diaminopimelate desuccinylase: dapE (KRH_08290).
Step 8: LL-2,6-Diaminoheptanedioate <=> meso-2,6-Diaminoheptanedioate (R02735, EC 5.1.1.7). Catalysed by diaminopimelate epimerase: dapF (KRH_15800).
Step 9: meso-2,6-Diaminoheptanedioate => L-Lysine. meso-2,6-Diaminoheptanedioate <=> L-Lysine + CO2 (R00451, EC 4.1.1.20). Catalysed by diaminopimelate decarboxylase: lysA (KRH_09630).

Further reactions
  2-Oxoadipate <=> L-2-Aminoadipate. L-2-Aminoadipate + 2-Oxoglutarate <=> 2-Oxoadipate + L-Glutamate (R01939, EC 2.6.1.39). Catalysed by 2-aminoadipate transaminase: KRH_21340, KRH_22450.
  meso-2,6-Diaminoheptanedioate => UDP-N-acetylmuramoyl-L-alanyl-gamma-D-glutamyl-meso-2,6-diaminopimelate. ATP + UDP-N-acetylmuramoyl-L-alanyl-D-glutamate + meso-2,6-Diaminoheptanedioate <=> ADP + Orthophosphate + UDP-N-acetylmuramoyl-L-alanyl-gamma-D-glutamyl-meso-2,6-diaminopimelate (R02788, EC 6.3.2.13). Catalysed by UDP-N-acetylmuramoyl-L-alanyl-D-glutamate--2,6-diaminopimelate ligase: murE (KRH_14870).
  UDP-N-acetylmuramoyl-L-alanyl-gamma-D-glutamyl-meso-2,6-diaminopimelate => UDP-N-acetylmuramoyl-L-alanyl-D-glutamyl-6-carboxy-L-lysyl-D-alanyl-D-alanine. ATP + UDP-N-acetylmuramoyl-L-alanyl-gamma-D-glutamyl-meso-2,6-diaminopimelate + D-Alanyl-D-alanine <=> ADP + Orthophosphate + UDP-N-acetylmuramoyl-L-alanyl-D-glutamyl-6-carboxy-L-lysyl-D-alanyl-D-alanine (R04617, EC 6.3.2.10). Catalysed by UDP-N-acetylmuramoyl-tripeptide--D-alanyl-D-alanine ligase: murF (KRH_14860).
  L-Homoserine <=> L-Aspartate 4-semialdehyde. L-Homoserine + NAD+ <=> L-Aspartate 4-semialdehyde + NADH + H+ (R01773, EC 1.1.1.3). Catalysed by homoserine dehydrogenase: hom (KRH_09640).
  L-Homoserine <=> L-Aspartate 4-semialdehyde. L-Homoserine + NADP+ <=> L-Aspartate 4-semialdehyde + NADPH + H+ (R01775, EC 1.1.1.3). Catalysed by homoserine dehydrogenase: hom.

Modules complete in this genome
  Lysine biosynthesis, succinyl-DAP pathway, aspartate => lysine (M00016)
